A KEGG organism pathway
Organism: Flagellimonas aurea (Prokaryotes > Bacteria > Bacteroidota > Flagellimonas)
Projected from a reference pathway through KEGG orthologs, so not all of it need apply to this organism.
Only part of this genome's gene assignments is listed here.

Reactions
L-Glutamine => Carbamoyl phosphate. 2 ATP + L-Glutamine + HCO3- + H2O <=> 2 ADP + Orthophosphate + L-Glutamate + Carbamoyl phosphate (R00575, EC 6.3.5.5). Catalysed by carbamoyl-phosphate synthase large subunit: carB (ABWH94_11130); carbamoyl-phosphate synthase small subunit: carA (ABWH94_07700).
N-Carbamoyl-L-aspartate <=> (S)-Dihydroorotate. (S)-Dihydroorotate + H2O <=> N-Carbamoyl-L-aspartate (R01993, EC 3.5.2.3). Catalysed by dihydroorotase: ABWH94_08140.
Orotate + 5-Phospho-alpha-D-ribose 1-diphosphate <=> Orotidine 5'-phosphate. Orotidine 5'-phosphate + Diphosphate <=> Orotate + 5-Phospho-alpha-D-ribose 1-diphosphate (R01870, EC 2.4.2.10). Catalysed by orotate phosphoribosyltransferase: pyrE (ABWH94_19115).
Orotidine 5'-phosphate => UMP. Orotidine 5'-phosphate <=> UMP + CO2 (R00965, EC 4.1.1.23). Catalysed by orotidine-5'-phosphate decarboxylase: pyrF (ABWH94_08865).
dUTP => dUMP. dUTP + H2O <=> dUMP + Diphosphate (R02100, EC 3.6.1.23). Catalysed by dUTP diphosphatase: dut (ABWH94_03330).
UMP <=> UDP. ATP + UMP <=> ADP + UDP (R00158, EC 2.7.4.22). Catalysed by uridylate kinase: pyrH (ABWH94_01230).
Uracil => UMP. UMP + Diphosphate <=> Uracil + 5-Phospho-alpha-D-ribose 1-diphosphate (R00966, EC 2.4.2.9). Catalysed by uracil phosphoribosyltransferase: upp (ABWH94_14885); pyrimidine operon attenuation protein / uracil phosphoribosyltransferase: pyrR (ABWH94_16770).
UMP => Uridine. UMP + H2O <=> Uridine + Orthophosphate (R00963, EC 3.1.3.5). Catalysed by 5'-nucleotidase: ABWH94_11570; 5'/3'-nucleotidase: surE (ABWH94_06340).
Uridine => UMP. ATP + Uridine <=> ADP + UMP (R00964, EC 2.7.1.48). Catalysed by uridine kinase: udk (ABWH94_09860).
Uridine => UMP. UTP + Uridine <=> UDP + UMP (R00967). Catalysed by uridine kinase: udk.
Uridine => UMP. GTP + Uridine <=> GDP + UMP (R00968, EC 2.7.1.48). Catalysed by uridine kinase: udk.
Uridine => UMP. ITP + Uridine <=> IDP + UMP (R00970). Catalysed by uridine kinase: udk.
Uridine => UMP. dGTP + Uridine <=> dGDP + UMP (R01880). Catalysed by uridine kinase: udk.
Uridine => UMP. dTTP + Uridine <=> dTDP + UMP (R02097). Catalysed by uridine kinase: udk.
Uridine => UMP. dCTP + Uridine <=> dCDP + UMP (R02327). Catalysed by uridine kinase: udk.
Uridine => UMP. dUTP + Uridine <=> dUDP + UMP (R02332). Catalysed by uridine kinase: udk.
dUMP => Deoxyuridine. dUMP + H2O <=> Deoxyuridine + Orthophosphate (R02102, EC 3.1.3.5). Catalysed by 5'-nucleotidase: ABWH94_11570; 5'/3'-nucleotidase: surE.
dTMP => Thymidine. dTMP + H2O <=> Thymidine + Orthophosphate (R01569, EC 3.1.3.5). Catalysed by 5'-nucleotidase: ABWH94_11570; 5'/3'-nucleotidase: surE.
Cytidine => CMP. ATP + Cytidine <=> ADP + CMP (R00513, EC 2.7.1.48). Catalysed by uridine kinase: udk.
CMP => Cytidine. CMP + H2O <=> Cytidine + Orthophosphate (R00511, EC 3.1.3.5). Catalysed by 5'-nucleotidase: ABWH94_11570; 5'/3'-nucleotidase: surE.
Cytidine => CMP. UTP + Cytidine <=> UDP + CMP (R00516). Catalysed by uridine kinase: udk.
CMP <=> CDP. ATP + CMP <=> ADP + CDP (R00512, EC 2.7.4.25). Catalysed by CMP/dCMP kinase: cmk (ABWH94_16815).
dCMP => dUMP. dCMP + H2O <=> dUMP + Ammonia (R01663, EC 3.5.4.12). Catalysed by dCMP deaminase: ABWH94_02830.
dCMP => Deoxycytidine. dCMP + H2O <=> Deoxycytidine + Orthophosphate (R01664, EC 3.1.3.5). Catalysed by 5'-nucleotidase: ABWH94_11570; 5'/3'-nucleotidase: surE.
Deoxycytidine => dCMP. ATP + Deoxycytidine <=> ADP + dCMP (R01666, EC 2.7.1.74). Catalysed by deoxyadenosine/deoxycytidine kinase: ABWH94_00490.
dCMP <=> dCDP. ATP + dCMP <=> ADP + dCDP (R01665, EC 2.7.4.25). Catalysed by CMP/dCMP kinase: cmk.
Deoxycytidine => Deoxyuridine. Deoxycytidine + H2O <=> Deoxyuridine + Ammonia (R02485, EC 3.5.4.5). Catalysed by cytidine deaminase: cdd (ABWH94_07285).
Cytidine => CMP. GTP + Cytidine <=> GDP + CMP (R00517, EC 2.7.1.48). Catalysed by uridine kinase: udk.
Cytidine => CMP. dATP + Cytidine <=> dADP + CMP (R01548). Catalysed by uridine kinase: udk.
Cytidine => Uridine. Cytidine + H2O <=> Uridine + Ammonia (R01878, EC 3.5.4.5). Catalysed by cytidine deaminase: cdd.
Cytidine => CMP. dGTP + Cytidine <=> dGDP + CMP (R02091). Catalysed by uridine kinase: udk.
Cytidine => CMP. dCTP + Cytidine <=> dCDP + CMP (R02371). Catalysed by uridine kinase: udk.
Cytidine => CMP. dUTP + Cytidine <=> dUDP + CMP (R02372). Catalysed by uridine kinase: udk.
3'-UMP => Uridine. 3'-UMP + H2O <=> Uridine + Orthophosphate (R01877, EC 3.1.3.6). Catalysed by 5'/3'-nucleotidase: surE.
3'-CMP => Cytidine. 3'-CMP + H2O <=> Cytidine + Orthophosphate (R02370, EC 3.1.3.6). Catalysed by 5'/3'-nucleotidase: surE.

The pathway described above: Pyrimidine metabolism - Flagellimonas aurea
KEGG pathway faw00240
Class: Metabolism > Nucleotide metabolism
